Protein modification > dephosphorylation > serine/threonine protein phosphatase superfamily > PPP Fe-Zn-dependent phosphatase families > PP2A phosphatase complexes > C-type catalytic component
Chondrus crispus, MapMan bin assignment (Mercator4 X4, Ensembl Plants 39)

Identifier: 18.10.1.1.2.5
Parent bin: Protein modification > dephosphorylation > serine/threonine protein phosphatase superfamily > PPP Fe-Zn-dependent phosphatase families > PP2A phosphatase complexes

Genes assigned to this bin (1):
- CHC_T00009030001 (protein phosphatase 2a)
